superpathway of polyamine biosynthesis II

Organism: Eutrema salsugineum
Source: EsalsugineumCyc enzyme list, placed on PMN pathways by enzyme name (computationally predicted pathway/genome database)

Identifier: POLYAMINSYN3-PWY
Synonyms: polyamn
Pathway class: Amide, Amidine, Amine, and Polyamine Biosynthesis
Sub-pathways: spermidine biosynthesis I; putrescine biosynthesis III; putrescine biosynthesis II
Evidence in the reference record: computational

Summary (from the reference record of this pathway):
The polyamines (the most common of which are putrescine, spermidine, and spermine) are a group of positively charged organic polycations that are involved in many biological processes, including binding to nucleic acids, stabilizing membranes, and stimulating several enzymes [PMID 3157043, 4873311, 1409623, 2185470]. While it is clear that polyamines are essential for normal cell growth, we still do not fully understand their specific molecular functions in vivo [PMID 3157043]. putrescine and spermidine are found in all life forms, and spermine is found mostly in eukaryotes. In plants, the biosynthesis of polyamines proceeds through N-carbamoylputrescine. The enzyme involved in reaction from N-carbamoylputrescine to putrescine has recently been described [PMID 12435743].

Reactions in order:
[putrescine biosynthesis II]
1. L-arginine + H+ => agmatine + CO2 (EC 4.1.1.19; ARGDECARBOX-RXN; location: periplasm (sensu Gram-negative Bacteria), cytosol)
   enzyme: arginine decarboxylase, biosynthetic, encoded by THHALV10024529M.G, THHALV10022578M.G
2. H2O + agmatine => ammonium + N-carbamoylputrescine (EC 3.5.3.12; AGMATINE-DEIMINASE-RXN)
   enzyme: agmatine deaminase, encoded by THHALV10013807M.G
3. 2 H+ + N-carbamoylputrescine + H2O => putrescine + CO2 + ammonium (EC 3.5.1.53; N-CARBAMOYLPUTRESCINE-AMIDASE-RXN)
   enzyme: N-carbamoylputrescine amidohydrolase, encoded by THHALV10017003M.G
[putrescine biosynthesis III]
4. H2O + L-arginine => urea + L-ornithine (EC 3.5.3.1; ARGINASE-RXN)
   enzyme: arginase, encoded by THHALV10028793M.G
5. L-ornithine + H+ => putrescine + CO2 (EC 4.1.1.17; ORNDECARBOX-RXN)
   no enzyme is linked to this step in the database
[spermidine biosynthesis I]
6. S-adenosyl-L-methionine + H+ => S-adenosyl 3-(methylsulfanyl)propylamine + CO2 (EC 4.1.1.50; SAMDECARB-RXN)
   enzyme: S-adenosylmethionine decarboxylase, encoded by THHALV10022357M.G, THHALV10015260M.G, THHALV10013987M.G, THHALV10004463M.G
7. putrescine + S-adenosyl 3-(methylsulfanyl)propylamine => H+ + spermidine + S-methyl-5'-thioadenosine (EC 2.5.1.16; SPERMIDINESYN-RXN)
   enzyme: spermidine synthase, encoded by THHALV10013929M.G, THHALV10013565M.G, THHALV10007822M.G
8. spermidine + S-adenosyl 3-(methylsulfanyl)propylamine => H+ + spermine + S-methyl-5'-thioadenosine (EC 2.5.1.22; SPERMINE-SYNTHASE-RXN)
   enzyme: spermine synthase, encoded by THHALV10013929M.G, THHALV10013833M.G, THHALV10002037M.G

Genes (14): THHALV10024529M.G, THHALV10022578M.G, THHALV10013807M.G, THHALV10017003M.G, THHALV10028793M.G, THHALV10022357M.G, THHALV10015260M.G, THHALV10013987M.G, THHALV10004463M.G, THHALV10013929M.G, THHALV10013565M.G, THHALV10007822M.G, THHALV10013833M.G, THHALV10002037M.G
